Teichoic acid biosynthesis - Intestinibacter bartlettii
KEGG pathway ibr00552
Organism: Intestinibacter bartlettii (Prokaryotes > Bacteria > Clostridia > Intestinibacter)
Derived from the reference map by orthology, which does not show that the pathway is active here.
Only part of this genome's gene assignments is listed here.
Class: Metabolism > Glycan biosynthesis and metabolism

Teichoic acids (TAs) are a class of cell surface glycopolymers found in the cell wall of Gram-positive bacteria. They are anionic polymers consisting of glycerol phosphate (GroP) or ribitol phosphate (RboP) repeat units linked by phosphodiester bonds. There are two types of teichoic acids: wall teichoic acid (WTA), which is attached to peptidoglycan by a disaccharide linkage unit, and lipoteichoic acid (LTA), which is attached to the plasma membrane by the Glc-DAG anchor. The repat units of both WTA and LTA may further be modified by glycosyl residues and/or D-alanine esters, generating structural variations.

## Reactions
  di-trans,poly-cis-Undecaprenyl diphosphate => di-trans,poly-cis-Undecaprenyl phosphate. di-trans,poly-cis-Undecaprenyl diphosphate + H2O <=> di-trans,poly-cis-Undecaprenyl phosphate + Orthophosphate (R05627, EC 3.6.1.27). Catalysed by undecaprenyl-diphosphatase: NQ514_02795.
  UDP-D-glucose + 1,2-Diacyl-sn-glycerol => beta-Glc-DAG. UDP-D-glucose + 1,2-Diacyl-sn-glycerol <=> UDP + beta-Glc-DAG (R12898, EC 2.4.1.315). Catalysed by processive 1,2-diacylglycerol beta-glucosyltransferase: NQ514_01060, NQ514_06900.
  UDP-D-glucose + beta-Glc-DAG => Glc2-DAG. UDP-D-glucose + beta-Glc-DAG <=> UDP + Glc2-DAG (R12899, EC 2.4.1.315). Catalysed by processive 1,2-diacylglycerol beta-glucosyltransferase: NQ514_01060, NQ514_06900.
